Riboflavin metabolism - Cryptosporidium parvum
KEGG pathway cpv00740
Organism: Cryptosporidium parvum (Eukaryotes > Protists > Alveolates > Apicomplexans)
Projected from a reference pathway through KEGG orthologs, so not all of it need apply to this organism.
Class: Metabolism > Metabolism of cofactors and vitamins

Reactions:
  2,5-Diamino-6-(5-phospho-D-ribitylamino)pyrimidin-4(3H)-one => 5-Amino-6-(5'-phospho-D-ribitylamino)uracil. 2,5-Diamino-6-(5-phospho-D-ribitylamino)pyrimidin-4(3H)-one + H2O <=> 5-Amino-6-(5'-phospho-D-ribitylamino)uracil + Ammonia (R09377). Catalysed by tRNA pseudouridine32 synthase / 2,5-diamino-6-(5-phospho-D-ribitylamino)-pyrimidin-4(3H)-one deaminase: cgd2_2420.
  FMN => Riboflavin. FMN + H2O <=> Riboflavin + Orthophosphate (R00548, EC 3.1.3.2). Catalysed by acid phosphatase: cgd4_920; tartrate-resistant acid phosphatase type 5: cgd2_640, cgd8_70.
